Organism: Erwinia psidii. Proteins placed by automatic annotation (unreviewed entries).

Member: trehalose-phosphatase (EC 3.1.3.12). Genes: EB241_05780 (A0A3N6SH63)
  alpha,alpha-trehalose 6-phosphate + H2O = alpha,alpha-trehalose + phosphate [RHEA:23420]

Pathway: trehalose biosynthesis (glycan biosynthesis) in Erwinia psidii.
